PPFIBP2
Organism: Homo sapiens

Predicted complexes listed under this subunit:
- PPFIBP2, C14orf93 [hu.MAP3]